FMN biosynthesis in Paenibacillus flagellatus

Class: Cofactor biosynthesis. Proteins placed by automatic annotation (unreviewed entries).

Sub-pathway: FMN from riboflavin (ATP route)
Step 1 of 1: riboflavin kinase (EC 2.7.1.26); FAD synthase (EC 2.7.7.2). Genes: DLM86_29685 (A0A2V5KPI4)
  riboflavin + ATP = FMN + ADP + H(+) [RHEA:14357]
  FMN + ATP + H(+) = FAD + diphosphate [RHEA:17237]
